A KEGG organism pathway
Organism: Cohnella candida (Prokaryotes > Bacteria > Bacilli > Cohnella)
Derived from the reference map by orthology, which does not show that the pathway is active here.

[Reaction sequence 1]
Step 1: D-Glyceraldehyde 3-phosphate + Pyruvate <=> 1-Deoxy-D-xylulose 5-phosphate. Pyruvate + D-Glyceraldehyde 3-phosphate <=> 1-Deoxy-D-xylulose 5-phosphate + CO2 (R05636, EC 2.2.1.7). Catalysed by 1-deoxy-D-xylulose-5-phosphate synthase: dxs (EAV92_09745).
Step 2: 1-Deoxy-D-xylulose 5-phosphate => 2-C-Methyl-D-erythritol 4-phosphate. 2-C-Methyl-D-erythritol 4-phosphate + NADP+ <=> 1-Deoxy-D-xylulose 5-phosphate + NADPH + H+ (R05688, EC 1.1.1.267). Catalysed by 1-deoxy-D-xylulose-5-phosphate reductoisomerase: EAV92_05190.
Step 3: 2-C-Methyl-D-erythritol 4-phosphate => 4-(Cytidine 5'-diphospho)-2-C-methyl-D-erythritol. 2-C-Methyl-D-erythritol 4-phosphate + CTP <=> 4-(Cytidine 5'-diphospho)-2-C-methyl-D-erythritol + Diphosphate (R05633, EC 2.7.7.60). Catalysed by 2-C-methyl-D-erythritol 4-phosphate cytidylyltransferase: ispD (EAV92_16775).
Step 4: 4-(Cytidine 5'-diphospho)-2-C-methyl-D-erythritol => 2-Phospho-4-(cytidine 5'-diphospho)-2-C-methyl-D-erythritol. 4-(Cytidine 5'-diphospho)-2-C-methyl-D-erythritol + ATP <=> 2-Phospho-4-(cytidine 5'-diphospho)-2-C-methyl-D-erythritol + ADP (R05634, EC 2.7.1.148). Catalysed by 4-diphosphocytidyl-2-C-methyl-D-erythritol kinase: EAV92_19730.
Step 5: 2-Phospho-4-(cytidine 5'-diphospho)-2-C-methyl-D-erythritol => 2-C-Methyl-D-erythritol 2,4-cyclodiphosphate. 2-Phospho-4-(cytidine 5'-diphospho)-2-C-methyl-D-erythritol <=> 2-C-Methyl-D-erythritol 2,4-cyclodiphosphate + CMP (R05637, EC 4.6.1.12). Catalysed by 2-C-methyl-D-erythritol 2,4-cyclodiphosphate synthase: EAV92_16770.
Step 6: 2-C-Methyl-D-erythritol 2,4-cyclodiphosphate => 1-Hydroxy-2-methyl-2-butenyl 4-diphosphate. 2-C-Methyl-D-erythritol 2,4-cyclodiphosphate + 2 Reduced ferredoxin <=> 1-Hydroxy-2-methyl-2-butenyl 4-diphosphate + H2O + 2 Oxidized ferredoxin (R08689, EC 1.17.7.1). Catalysed by (E)-4-hydroxy-3-methylbut-2-enyl-diphosphate synthase: EAV92_12035. Alternatively: 1-Hydroxy-2-methyl-2-butenyl 4-diphosphate + H2O + Oxidized flavodoxin <=> 2-C-Methyl-D-erythritol 2,4-cyclodiphosphate + Reduced flavodoxin (R10859, EC 1.17.7.3). Catalysed by (E)-4-hydroxy-3-methylbut-2-enyl-diphosphate synthase: EAV92_12035.
Step 7: 1-Hydroxy-2-methyl-2-butenyl 4-diphosphate => Isopentenyl diphosphate. 1-Hydroxy-2-methyl-2-butenyl 4-diphosphate + 2 Reduced ferredoxin + 2 H+ <=> Isopentenyl diphosphate + 2 Oxidized ferredoxin + H2O (R05884, EC 1.17.7.4). Catalysed by 4-hydroxy-3-methylbut-2-en-1-yl diphosphate reductase: EAV92_13835.
Step 8: Isopentenyl diphosphate <=> Dimethylallyl diphosphate (R01123, EC 5.3.3.2). Catalysed by isopentenyl-diphosphate Delta-isomerase: EAV92_12140.

[Reaction sequence 2]
Step 1: Dimethylallyl diphosphate + Isopentenyl diphosphate => Geranyl diphosphate. Dimethylallyl diphosphate + Isopentenyl diphosphate <=> Diphosphate + Geranyl diphosphate (R01658, EC 2.5.1.1). Catalysed by geranylgeranyl diphosphate synthase, type II: EAV92_09750.
Step 2: Geranyl diphosphate + Isopentenyl diphosphate => trans,trans-Farnesyl diphosphate. Geranyl diphosphate + Isopentenyl diphosphate <=> Diphosphate + trans,trans-Farnesyl diphosphate (R02003, EC 2.5.1.10). Catalysed by geranylgeranyl diphosphate synthase, type II: EAV92_09750.
Step 3: trans,trans-Farnesyl diphosphate + Isopentenyl diphosphate => Geranylgeranyl diphosphate. trans,trans-Farnesyl diphosphate + Isopentenyl diphosphate <=> Diphosphate + Geranylgeranyl diphosphate (R02061, EC 2.5.1.29). Catalysed by geranylgeranyl diphosphate synthase, type II: EAV92_09750.

[Further reactions]
  Acetyl-CoA <=> Acetoacetyl-CoA. 2 Acetyl-CoA <=> CoA + Acetoacetyl-CoA (R00238, EC 2.3.1.9). Catalysed by acetyl-CoA C-acetyltransferase: EAV92_11115.
  trans-Anhydromevalonate 5-phosphate => Isopentenyl phosphate. trans-Anhydromevalonate 5-phosphate <=> Isopentenyl phosphate + CO2 (R12895, EC 4.1.1.126). Catalysed by flavin prenyltransferase: EAV92_09170.
  1-Hydroxy-2-methyl-2-butenyl 4-diphosphate => Dimethylallyl diphosphate. Dimethylallyl diphosphate + 2 Oxidized ferredoxin + H2O <=> 1-Hydroxy-2-methyl-2-butenyl 4-diphosphate + 2 Reduced ferredoxin + 2 H+ (R08210, EC 1.17.7.4). Catalysed by 4-hydroxy-3-methylbut-2-en-1-yl diphosphate reductase: EAV92_13835.
  trans,trans-Farnesyl diphosphate => di-trans,poly-cis-Undecaprenyl diphosphate. trans,trans-Farnesyl diphosphate + 8 Isopentenyl diphosphate <=> di-trans,poly-cis-Undecaprenyl diphosphate + 8 Diphosphate (R06447, EC 2.5.1.31). Catalysed by undecaprenyl diphosphate synthase: EAV92_05180.
  trans,trans-Farnesyl diphosphate => all-trans-Heptaprenyl diphosphate. trans,trans-Farnesyl diphosphate + 4 Isopentenyl diphosphate <=> all-trans-Heptaprenyl diphosphate + 4 Diphosphate (R09247, EC 2.5.1.30). Catalysed by heptaprenyl diphosphate synthase component 1: EAV92_09185; heptaprenyl diphosphate synthase component 2: EAV92_09160.

The pathway described above: Terpenoid backbone biosynthesis - Cohnella candida
KEGG pathway coh00900
Class: Metabolism > Metabolism of terpenoids and polyketides

[Modules complete in this genome]
  C10-C20 isoprenoid biosynthesis, bacteria (M00364)
  C5 isoprenoid biosynthesis, non-mevalonate pathway (M00096)
